Cagra.0483s0052 targets
Capsella grandiflora, PlantRegMap

Method: promoter scan with the factor's binding motif, no further support

Genes with the motif in their promoter (144):
Cagra.5414s0003, Cagra.19052s0001, Cagra.0448s0039, Cagra.4395s0002, Cagra.0210s0009, Cagra.0844s0018, Cagra.1508s0106, Cagra.1036s0011, Cagra.21735s0001, Cagra.0316s0073, Cagra.5058s0006, Cagra.0799s0107, Cagra.3514s0012, Cagra.1655s0034, Cagra.6133s0027, Cagra.4960s0002, Cagra.0569s0013, Cagra.1194s0068, Cagra.11359s0002, Cagra.3527s0003, Cagra.0701s0008, Cagra.0612s0001, Cagra.0007s0088, Cagra.1595s0021, Cagra.0799s0072,
Cagra.17899s0005, Cagra.3366s0022, Cagra.4440s0001, Cagra.6943s0023, Cagra.15853s0001, Cagra.1561s0033, Cagra.7607s0001, Cagra.1365s0104, Cagra.0026s0036, Cagra.0248s0135, Cagra.3957s0017, Cagra.1164s0002, Cagra.1725s0124, Cagra.2641s0020, Cagra.1383s0075, Cagra.3138s0006, Cagra.15232s0001, Cagra.2622s0010, Cagra.0926s0056, Cagra.25009s0001, Cagra.2179s0049, Cagra.7974s0004, Cagra.1655s0060, Cagra.25155s0004, Cagra.0007s0043,
Cagra.0455s0002, Cagra.2515s0021, Cagra.11658s0003, Cagra.2519s0031, Cagra.4348s0005, Cagra.0605s0102, Cagra.21735s0003, Cagra.1192s0001, Cagra.0664s0059, Cagra.1954s0013, Cagra.0568s0047, Cagra.4195s0009, Cagra.2495s0005, Cagra.4909s0037, Cagra.0334s0028, Cagra.1796s0003, Cagra.0917s0059, Cagra.1671s0008, Cagra.0342s0034, Cagra.0839s0011, Cagra.0255s0009, Cagra.0993s0083, Cagra.22182s0001, Cagra.3343s0004, Cagra.0917s0008,
Cagra.5627s0003, Cagra.1562s0032, Cagra.0834s0036, Cagra.1671s0177, Cagra.0179s0022, Cagra.16391s0001, Cagra.3501s0091, Cagra.8367s0003, Cagra.8996s0014, Cagra.1905s0001, Cagra.0096s0084, Cagra.7053s0020, Cagra.1850s0039, Cagra.0799s0089, Cagra.0495s0018, Cagra.2897s0012, Cagra.4093s0024, Cagra.3501s0113, Cagra.2231s0016, Cagra.0799s0103, Cagra.1642s0051, Cagra.0666s0027, Cagra.0799s0073, Cagra.1536s0002, Cagra.0301s0003,
Cagra.2776s0008, Cagra.0568s0148, Cagra.2795s0001, Cagra.0154s0036, Cagra.1383s0086, Cagra.0173s0011, Cagra.9729s0001, Cagra.9553s0009, Cagra.5641s0014, Cagra.0239s0044, Cagra.3392s0007, Cagra.13766s0001, Cagra.0456s0018, Cagra.0568s0077, Cagra.1033s0016, Cagra.2515s0060, Cagra.27443s0001, Cagra.2453s0015, Cagra.0542s0024, Cagra.3793s0013, Cagra.0342s0051, Cagra.1632s0014, Cagra.4395s0189, Cagra.1125s0005, Cagra.4739s0011,
Cagra.0609s0001, Cagra.0612s0055, Cagra.1562s0034, Cagra.1671s0377, Cagra.25670s0001, Cagra.0026s0022, Cagra.0233s0002, Cagra.0562s0013, Cagra.1372s0007, Cagra.0993s0087, Cagra.1508s0171, Cagra.3527s0004, Cagra.6777s0003, Cagra.2238s0051, Cagra.14900s0002, Cagra.6122s0001, Cagra.0210s0008, Cagra.2179s0051, Cagra.1632s0005
